Riboflavin biosynthesis in Flavobacterium rhamnosiphilum

Class: Cofactor biosynthesis. Proteins placed by automatic annotation (unreviewed entries).

Sub-pathway: 2-hydroxy-3-oxobutyl phosphate from D-ribulose 5-phosphate
Step 1 of 1: 3,4-dihydroxy-2-butanone-4-phosphate synthase (EC 4.1.99.12). Genes: ribB (E0I26_09065, A0A4R5F8I0)
  D-ribulose 5-phosphate = (2S)-2-hydroxy-3-oxobutyl phosphate + formate + H(+) [RHEA:18457]

Sub-pathway: 5-amino-6-(D-ribitylamino)uracil from GTP
Step 2 of 4: diaminohydroxyphosphoribosylaminopyrimidine deaminase (EC 3.5.4.26); 5-amino-6-(5-phosphoribosylamino)uracil reductase (EC 1.1.1.193). Genes: ribD (E0I26_14225, A0A4R5F4Y4)
  2,5-diamino-6-hydroxy-4-(5-phosphoribosylamino)-pyrimidine + H2O + H(+) = 5-amino-6-(5-phospho-D-ribosylamino)uracil + NH4(+) [RHEA:21868]
  5-amino-6-(5-phospho-D-ribitylamino)uracil + NADP(+) = 5-amino-6-(5-phospho-D-ribosylamino)uracil + NADPH + H(+) [RHEA:17845]

Sub-pathway: riboflavin from 2-hydroxy-3-oxobutyl phosphate and 5-amino-6-(D-ribitylamino)uracil
Step 1 of 2: 6,7-dimethyl-8-ribityllumazine synthase (EC 2.5.1.78). Genes: ribH (E0I26_04390, A0A4R5FAW4)
  (2S)-2-hydroxy-3-oxobutyl phosphate + 5-amino-6-(D-ribitylamino)uracil = 6,7-dimethyl-8-(1-D-ribityl)lumazine + phosphate + 2 H2O + H(+) [RHEA:26152]
